Galactose metabolism in Veillonella montpellierensis DNF00314

Class: Carbohydrate metabolism. Proteins placed by automatic annotation (unreviewed entries).

Member: UDP-glucose 4-epimerase (EC 5.1.3.2). Genes: HMPREF0872_01400 (A0A096AMG5)
  UDP-alpha-D-glucose = UDP-alpha-D-galactose [RHEA:22168]
